A KEGG organism pathway
Organism: Pediococcus pentosaceus ATCC 25745 (Prokaryotes > Bacteria > Bacilli > Pediococcus)
Derived from the reference map by orthology, which does not show that the pathway is active here.

Interactions and regulation (reference wiring, genes placed by orthology):
  Orthophosphate is linked to the complex of PEPE_0436 [pstB]/PEPE_0437 [pstB] + PEPE_0435 [pstA] + PEPE_0434 [pstC] + PEPE_0433 [pstS] (relation type not given).
  L-Glutamine is linked to the complex of PEPE_1067 [glnQ] + PEPE_1068 [glnH] (relation type not given).
  Teichoic acid is linked to the complex of PEPE_1606 [tagH] + PEPE_1607 [tagG] (relation type not given).
  L-Aspartate/L-Glutamate/L-Glutamine is linked to the complex of PEPE_0390 [peb1A] + PEPE_0391 [peb1B]/PEPE_0392 [peb1B] + PEPE_0389 [peb1C] (relation type not given).
  L-Arginine/L-Lysine/L-Histidine is linked to the complex of PEPE_1137 [artQ] + PEPE_1136 [artR] (relation type not given).
  Betaine/Choline/L-Proline is linked to the complex of PEPE_1655 [opuA]/PEPE_0243 [opuA] + PEPE_1652 [opuBD]/PEPE_1654 [opuBD] + PEPE_0242 [opuC]/PEPE_1653 [opuC] (relation type not given).
  D-Methionine is linked to the complex of PEPE_1311 [metN] + PEPE_1310 [metI] + PEPE_1309 [metQ] (relation type not given).
  Oligopeptide is linked to the complex of PEPE_0400 [oppF] + PEPE_0399 [oppD] + PEPE_0398 [oppC] + PEPE_0397 [oppB] + PEPE_1584 [oppA]/PEPE_0396 [oppA] (relation type not given).
  Biotin is linked to PEPE_1592 [bioY]/PEPE_1637 [bioY] (relation type not given).
  Biotin is linked to the complex of PEPE_1388 [ecfT] + PEPE_1390 [ecfA1] + PEPE_1592 [bioY]/PEPE_1637 [bioY] + PEPE_1389 [ecfA2] (relation type not given).

Genes:
  PEPE_0242: ABC-type proline/glycine betaine transport system, permease and substrate binding protein [K05845]
  PEPE_1653: Periplasmic glycine betaine/choline-binding (lipo)protein of an ABC-type transport system (osmoprotectant binding protein) [K05845]
  PEPE_1652: glycine betaine/carnitine/choline ABC transporter, ATP-binding protein [K05846]
  PEPE_1654: glycine betaine/carnitine/choline ABC transporter, permease protein [K05846]
  PEPE_1655: ABC-type proline/glycine betaine transport system, ATPase component [K05847; EC 7.6.2.9]
  PEPE_0243: ABC-type proline/glycine betaine transport system, ATPase component [K05847; EC 7.6.2.9]
  PEPE_1698: ABC-type ribose transport system, auxiliary component [K06726; EC 5.4.99.62]
  PEPE_0433: phosphate ABC transporter substrate-binding protein, PhoT family [K02040]
  PEPE_0434: phosphate ABC transporter membrane protein 1, PhoT family [K02037]
  PEPE_0435: phosphate ABC transporter membrane protein 2, PhoT family [K02038]
  PEPE_0436: phosphate ABC transporter ATP-binding protein, PhoT family [K02036; EC 7.3.2.1]
  PEPE_0437: phosphate ABC transporter ATP-binding protein, PhoT family [K02036; EC 7.3.2.1]
  PEPE_1068: amino acid ABC transporter substrate-binding protein, PAAT family / amino acid ABC transporter membrane protein, PAAT family [K10036, K10037]
  PEPE_1067: amino acid ABC transporter ATP-binding protein, PAAT family [K10038; EC 7.4.2.1]
  PEPE_0390: amino acid ABC transporter substrate-binding protein, PAAT family [K10039]
  PEPE_0391: amino acid ABC transporter membrane protein 1, PAAT family [K10040]
  PEPE_0392: amino acid ABC transporter membrane protein 2, PAAT family [K10040]
  PEPE_0389: amino acid ABC transporter ATP-binding protein, PAAT family [K10041; EC 7.4.2.1]
  PEPE_1137: amino acid ABC transporter membrane protein, PAAT family / amino acid ABC transporter substrate-binding protein, PAAT family [K17077, K23059]
  PEPE_1136: amino acid ABC transporter ATP-binding protein, PAAT family [K23060; EC 7.4.2.1]
  PEPE_1309: ABC-type metal ion transport system, periplasmic component/surface antigen [K02073]
  PEPE_1310: ABC-type metal ion transport system, permease component [K02072]
  PEPE_1311: ABC-type metal ion transport system, ATPase component [K02071]
  PEPE_1584: ABC-type oligopeptide transport system, periplasmic component [K15580]
  PEPE_0396: ABC-type oligopeptide transport system, periplasmic component [K15580]
  PEPE_0397: ABC-type dipeptide/oligopeptide/nickel transport system, permease component [K15581]
  PEPE_0398: ABC-type dipeptide/oligopeptide/nickel transport system, permease component [K15582]
  PEPE_0399: ABC-type dipeptide/oligopeptide/nickel transport system, ATPase component [K15583]
  PEPE_0400: ABC-type oligopeptide transport system, ATPase component [K10823]
  PEPE_1592: hypothetical protein [K03523]
  PEPE_1637: hypothetical protein [K03523]
  PEPE_1388: ABC-type cobalt transport system, permease component CbiQ related transporter [K16785]
  PEPE_1390: ABC-type cobalt transport system, ATPase component [K16786; EC 7.-.-.-]
  PEPE_1389: ABC-type cobalt transport system, ATPase component [K16787; EC 7.-.-.-]
  PEPE_1607: ABC-type polysaccharide/polyol phosphate export system, permease component [K09692]
  PEPE_1606: ABC-type polysaccharide/polyol phosphate transport system, ATPase component [K09693; EC 7.5.2.4]
  PEPE_1658: ABC-type multidrug transport system, ATPase and permease component [K18104; EC 7.6.2.2]
  PEPE_1337: ABC-type multidrug transport system, ATPase and permease component [K18887]
  PEPE_1336: ABC-type multidrug transport system, ATPase and permease component [K18888]
  PEPE_0085: bacteriocin-processing peptidase, Cysteine peptidase, MEROPS family C39 [K20344]
  PEPE_0016: ATPase component of ABC transporter with duplicated ATPase domains [K19350]

The pathway described above: ABC transporters - Pediococcus pentosaceus ATCC 25745
KEGG pathway ppe02010
Class: Environmental Information Processing > Membrane transport
